# D-Amino acid metabolism - Kaistella antarctica
KEGG pathway cant00470
Organism: Kaistella antarctica (Prokaryotes > Bacteria > Bacteroidota > Kaistella)
Derived from the reference map by orthology, which does not show that the pathway is active here.
Only part of this genome's gene assignments is listed here.
Class: Metabolism > Metabolism of other amino acids

Reactions:
* L-Alanine <=> D-Alanine (R00401, EC 5.1.1.1). Catalysed by alanine racemase: alr_1 (NCTC13489_00518); Alr-MurF fusion protein: alr_2 (NCTC13489_02173).
* D-Alanine => D-Alanyl-D-alanine. ATP + 2 D-Alanine <=> ADP + Orthophosphate + D-Alanyl-D-alanine (R01150, EC 6.3.2.4). Catalysed by D-alanine-D-alanine ligase: ddl (NCTC13489_02643).
* L-Aspartate <=> D-Aspartate (R00491, EC 5.1.1.13). Catalysed by aspartate racemase: NCTC13489_02181.
* D-Glutamate => UDP-N-acetylmuramoyl-L-alanyl-D-glutamate. ATP + UDP-N-acetylmuramoyl-L-alanine + D-Glutamate <=> ADP + Orthophosphate + UDP-N-acetylmuramoyl-L-alanyl-D-glutamate (R02783, EC 6.3.2.9). Catalysed by UDP-N-acetylmuramoylalanine--D-glutamate ligase: murD (NCTC13489_02235).
* L-Glutamate <=> D-Glutamate (R00260, EC 5.1.1.3). Catalysed by glutamate racemase: racE (NCTC13489_01600).
* LL-2,6-Diaminoheptanedioate <=> meso-2,6-Diaminoheptanedioate (R02735, EC 5.1.1.7). Catalysed by diaminopimelate epimerase: dapF (NCTC13489_00132).
* meso-2,6-Diaminoheptanedioate => L-Lysine. meso-2,6-Diaminoheptanedioate <=> L-Lysine + CO2 (R00451, EC 4.1.1.20). Catalysed by diaminopimelate decarboxylase: lysA (NCTC13489_02309).
